AGORA2 Lachnospiraceae nov ERR1203964: Cell wall biosynthesis
Organism: Lachnospiraceae nov ERR1203964
29 reactions and 20 genes.
Reactions are grouped by the subsystem they have in other AGORA2 strains.

1. CDP-glycerol polyglycerophosphate glycerophosphotransferase (CDPGLYCGPT)
   N-Acetyl-beta-D-mannosaminyl-1,4-N-acetyl-D- glucosaminyldiphosphoundecaprenol + 45 CDPglycerol ⇌ 45 CMP + 45 H+ + Prenol-45n teichoic acid  (cytoplasm)

2. D-alanine-polyphosphoribitol ligase (ALAPGPL)
   45 D-alanine + 45 ATP + Prenol-45n teichoic acid → 45 AMP + 45 H2O + 45 Diphosphate + Prenol-45n teichoic acid-alanine substituted  (cytoplasm)

3. Teichoic acid D-alanine substituted export (TECAAE)
   Peptidoglycan polymer (n-1 subunits) + Prenol-45n teichoic acid-alanine substituted ⇌ glycerol teichoic acid (n=45), linked, D-ala substituted + Undecaprenyl phosphate  (cytoplasm)
   Genes: ERR1203964.contigs.RAST.CDS.1721 and (ERR1203964.contigs.RAST.CDS.2462 or ERR1203964.contigs.RAST.CDS.1719)

4. UDP-N-acetylglucosamine:undecaprenylphosphate N-acetylglucosamine -1-phosphate transferase (ACGAMT), EC 2.7.8.33
   UDP-N-acetyl-alpha-D-glucosamine(2-) + Undecaprenyl phosphate → UMP + Undecaprenyl diphospho N-acetyl-glucosamine  (cytoplasm)

5. Minor teichoic acid synthesis (n=30) (TECA4S)
   H2O + 30 UDP-N-acetyl-D-galactosamine(2-) + 30 UDPglucose ⇌ minor teichoic acid (acetylgalactosamine glucose phosphate, n=30) + 30 UDP + 30 UMP  (cytoplasm)

6. phospho-N-acetylmuramoyl-pentapeptide-transferase (gamma-glutamate) (PAPPT2), EC 2.7.8.13
   UDP-N-acetylmuramoyl-L-alanyl-gamma-D-glutamyl-L-lysyl-D-alanyl-D-alanine + Undecaprenyl phosphate → Undecaprenyl-diphospho-N-acetylmuramoyl-L-alanyl-gamma-D-glutamyl-L-lysyl-D-alanyl-D-alanine + UMP  (cytoplasm)
   Genes: ERR1203964.contigs.RAST.CDS.3205

7. UDP-N-acetylglucosamine-N-acetylmuramyl-(pentapeptide)pyrophosphoryl-undecaprenol N-acetylglucosamine transferase (UAGPT2), EC 2.4.1.227
   Undecaprenyl-diphospho-N-acetylmuramoyl-L-alanyl-gamma-D-glutamyl-L-lysyl-D-alanyl-D-alanine + UDP-N-acetyl-alpha-D-glucosamine(2-) → H+ + Undecaprenyl-diphospho-N-acetylmuramoyl-(N-acetylglucosamine)-L-alanyl-gamma-D-glutamyl-L-lysyl-D-alanyl-D-alanine + UDP  (cytoplasm)
   Genes: ERR1203964.contigs.RAST.CDS.1282

8. glutamine synthetase (uaaGgla) (GLNSP2), EC 6.3.1.2
   ATP + Ammonium + Undecaprenyl-diphospho-N-acetylmuramoyl-(N-acetylglucosamine)-L-alanyl-gamma-D-glutamyl-L-lysyl-D-alanyl-D-alanine → ADP + H+ + phosphate + Undecaprenyl-diphospho-N-acetylmuramoyl-(N-acetylglucosamine)-L-alanyl-D-isoglutaminyl-L-lysyl-D-alanyl-D-alanine  (cytoplasm)
   Genes: ERR1203964.contigs.RAST.CDS.1091

9. phospho-N-acetylmuramoyl-pentapeptide-transferase (meso-2,6-diaminopimelate) (PAPPT3), EC 2.7.8.13
   Undecaprenyl phosphate + UDP-N-acetylmuramoyl-L-alanyl-D-glutamyl-meso-2,6-diaminopimeloyl-D-alanyl-D-alanine → Undecaprenyl-diphospho-N-acetylmuramoyl-L-alanyl-D-glutamyl-meso-2,6-diaminopimeloyl-D-alanyl-D-alanine + UMP  (cytoplasm)
   Genes: ERR1203964.contigs.RAST.CDS.3205

10. UDP-N-acetylglucosamine-N-acetylmuramyl-(pentapeptide)pyrophosphoryl-undecaprenol N-acetylglucosamine transferase (UAGPT3), EC 2.4.1.227
   UDP-N-acetyl-alpha-D-glucosamine(2-) + Undecaprenyl-diphospho-N-acetylmuramoyl-L-alanyl-D-glutamyl-meso-2,6-diaminopimeloyl-D-alanyl-D-alanine → H+ + Undecaprenyl-diphospho-N-acetylmuramoyl-(N-acetylglucosamine)-L-ala-D-glu-meso-2,6-diaminopimeloyl-D-ala-D-ala + UDP  (cytoplasm)
   Genes: ERR1203964.contigs.RAST.CDS.1282

11. glutamine synthetase (uaagmda) (GLNSP3), EC 6.3.1.2
   ATP + Ammonium + Undecaprenyl-diphospho-N-acetylmuramoyl-(N-acetylglucosamine)-L-ala-D-glu-meso-2,6-diaminopimeloyl-D-ala-D-ala → ADP + H+ + phosphate + Undecaprenyl-diphospho-N-acetylmuramoyl-(N-acetylglucosamine)-L-alanyl-D-glutaminyl-meso-2,6-diaminopimeloyl-D-alanyl-D-alanine  (cytoplasm)
   Genes: ERR1203964.contigs.RAST.CDS.1091

12. Peptidoglycan subunit synthesis (PEPGLY)
   Peptidoglycan polymer (n-1 subunits) + H+ + Undecaprenyl-diphospho-N-acetylmuramoyl-(N-acetylglucosamine)-L-ala-D-glu-meso-2,6-diaminopimeloyl-D-ala-D-ala → Peptidoglycan polymer (n subunits) + CO2 + Undecaprenyl diphosphate  (cytoplasm)
   Genes: ERR1203964.contigs.RAST.CDS.3083

13. undecaprenyl-diphosphatase (UDCPDP), EC 3.6.1.27
   H2O + Undecaprenyl diphosphate → H+ + phosphate + Undecaprenyl phosphate  (cytoplasm)
   Genes: ERR1203964.contigs.RAST.CDS.1676

14. Teichoic acid glucose substituted export (TECAGE)
   Peptidoglycan polymer (n-1 subunits) + Prenol-45n teichoic acid-glucose substituted ⇌ glycerol teichoic acid (n=45), linked, glucose substituted + Undecaprenyl phosphate  (cytoplasm)
   Genes: ERR1203964.contigs.RAST.CDS.1721 and (ERR1203964.contigs.RAST.CDS.2462 or ERR1203964.contigs.RAST.CDS.1719)

15. Teichoic acid unsubstituted export (TECAUE)
   Peptidoglycan polymer (n-1 subunits) + Prenol-45n teichoic acid ⇌ glycerol teichoic acid (n=45), linked, unsubstituted + Undecaprenyl phosphate  (cytoplasm)
   Genes: (ERR1203964.contigs.RAST.CDS.2462 or ERR1203964.contigs.RAST.CDS.1719) and ERR1203964.contigs.RAST.CDS.1721

16. Polyglycerol-phosphate alpha-glucosyltransferase (PGPGT)
   Prenol-45n teichoic acid + 45 UDPglucose ⇌ 45 H+ + Prenol-45n teichoic acid-glucose substituted + 45 UDP  (cytoplasm)

17. glucosamine-1-phosphate N-acetyltransferase (G1PACT), EC 2.3.1.157
   Acetyl-CoA + D-Glucosamine 1-phosphate → N-Acetyl-D-glucosamine 1-phosphate + CoA + H+  (cytoplasm)
   Genes: unknown gene and ERR1203964.contigs.RAST.CDS.3842

18. glutamine synthetase (uaaAgld) (GLNSP1), EC 6.3.1.2
   ATP + Ammonium + Undecaprenyl-diphospho-N-acetylmuramoyl-(N-acetylglucosamine)-L-alanyl-D-glutamyl-L-lysyl-D-alanyl-D-alanine → ADP + H+ + phosphate + Undecaprenyl-diphospho-N-acetylmuramoyl-(N-acetylglucosamine)-L-alanyl-D-glutaminyl-L-lysyl-D-alanyl-D-alanine  (cytoplasm)
   Genes: ERR1203964.contigs.RAST.CDS.1091

19. Hexadecanoyl(palmitoyl)-glycerol-3-phosphate O-acyltransferase (HDG3PACT)
   Glycerol 3-phosphate + fa6coa,Iso-C16:0 CoA Isohexadecanoyl-CoA ⇌ 1-hexadecanoyl-sn-glycerol 3-phosphate + CoA  (cytoplasm)
   Genes: ERR1203964.contigs.RAST.CDS.3812 and ERR1203964.contigs.RAST.CDS.648

20. phosphoglucosamine mutase (PGAMT), EC 5.4.2.10
   D-Glucosamine 1-phosphate ⇌ D-Glucosamine 6-phosphate  (cytoplasm)
   Genes: ERR1203964.contigs.RAST.CDS.2519 or ERR1203964.contigs.RAST.CDS.1715

21. Stearoyl-glycerol-3-phosphate O-acyltransferase (SGAT)
   Glycerol 3-phosphate + Stearoyl-CoA (n-C18:0CoA) → 1-octadecanoyl-sn-glycerol 3-phosphate + CoA  (cytoplasm)
   Genes: ERR1203964.contigs.RAST.CDS.648 and ERR1203964.contigs.RAST.CDS.3812

22. Tetradecanoyl-CoA(myristoyl)-glycerol-3-phosphate O-acyltransferase (TDG3PACT)
   Glycerol 3-phosphate + Tetradecanoyl-CoA (n-C14:0CoA) ⇌ 1-tetradecanoyl-sn-glycerol 3-phosphate + CoA  (cytoplasm)
   Genes: ERR1203964.contigs.RAST.CDS.648 and ERR1203964.contigs.RAST.CDS.3812

23. DTDP-4-Dehydrorhamnose 3, 5-Epimerase (TDPDRE), EC 5.1.3.13
   dTDP-4-dehydro-6-deoxy-alpha-D-glucose(2-) → dTDP-4-dehydro-6-deoxy-L-mannose(2-)  (cytoplasm)
   Genes: ERR1203964.contigs.RAST.CDS.2459 or ERR1203964.contigs.RAST.CDS.1722

24. UDP-N-acetylenolpyruvoylglucosamine reductase (UAPGR), EC 1.1.1.158
   H+ + NADPH + UDP-N-acetyl-3-O-(1-carboxyvinyl)-D-glucosamine → NADP+ + UDP-N-acetylmuramate  (cytoplasm)
   Genes: ERR1203964.contigs.RAST.CDS.2624

25. UDP-N-acetylmuramoyl-L-alanine synthetase (UAMAS), EC 6.3.2.8
   L-alanine + ATP + UDP-N-acetylmuramate → ADP + H+ + phosphate + UDP-N-acetylmuramoyl-L-alanine  (cytoplasm)
   Genes: ERR1203964.contigs.RAST.CDS.72

26. UDP-N-acetylmuramoyl-L-alanyl-D-glutamate synthetase (UAMAGS), EC 6.3.2.9
   ATP + D-Glutamate + UDP-N-acetylmuramoyl-L-alanine → ADP + H+ + phosphate + UDP-N-acetylmuramoyl-L-alanyl-D-glutamate  (cytoplasm)
   Genes: ERR1203964.contigs.RAST.CDS.3756

27. UDP-N-acetylmuramoyl-L-alanyl-D-glutamyl-meso-2,6-diaminopimelate synthetase (UAAGDS), EC 6.3.2.13
   meso-2,6-Diaminoheptanedioate + ATP + UDP-N-acetylmuramoyl-L-alanyl-D-glutamate → ADP + H+ + phosphate + UDP-N-acetylmuramoyl-L-alanyl-D-gamma-glutamyl-meso-2,6-diaminopimelate  (cytoplasm)
   Genes: ERR1203964.contigs.RAST.CDS.3634

28. UDP-N-acetylmuramoyl-L-alanyl-D-glutamyl-meso-2,6-diaminopimeloyl-D-alanyl-D-alanine synthetase (UGMDDS), EC 6.3.2.15
   D-Alanyl-D-alanine + ATP + UDP-N-acetylmuramoyl-L-alanyl-D-gamma-glutamyl-meso-2,6-diaminopimelate → ADP + H+ + phosphate + UDP-N-acetylmuramoyl-L-alanyl-D-glutamyl-meso-2,6-diaminopimeloyl-D-alanyl-D-alanine  (cytoplasm)

29. Undecaprenyl diphosphate synthase (UDCPDPS), EC 2.5.1.31
   Farnesyl diphosphate + 8 Isopentenyl diphosphate → 8 Diphosphate + Undecaprenyl diphosphate  (cytoplasm)
   Genes: ERR1203964.contigs.RAST.CDS.499

Genes: ERR1203964.contigs.RAST.CDS.3842, ERR1203964.contigs.RAST.CDS.1091, ERR1203964.contigs.RAST.CDS.3812, ERR1203964.contigs.RAST.CDS.648, ERR1203964.contigs.RAST.CDS.3205, ERR1203964.contigs.RAST.CDS.3083, ERR1203964.contigs.RAST.CDS.2519, ERR1203964.contigs.RAST.CDS.1715, ERR1203964.contigs.RAST.CDS.2459, ERR1203964.contigs.RAST.CDS.1722, ERR1203964.contigs.RAST.CDS.1721, ERR1203964.contigs.RAST.CDS.2462, ERR1203964.contigs.RAST.CDS.1719, ERR1203964.contigs.RAST.CDS.3634, ERR1203964.contigs.RAST.CDS.1282, ERR1203964.contigs.RAST.CDS.3756, ERR1203964.contigs.RAST.CDS.72, ERR1203964.contigs.RAST.CDS.2624, ERR1203964.contigs.RAST.CDS.1676, ERR1203964.contigs.RAST.CDS.499